Oxidative phosphorylation in Hymenolepis diminuta

Class: Energy metabolism. Proteins placed by automatic annotation (unreviewed entries).

Member: cytochrome-c oxidase (EC 7.1.1.9). Genes: CO1 (I3PAJ0), COI (Q8LXB6), cox1 (Q958J3)
  4 Fe(II)-[cytochrome c] + O2 + 8 H(+)(in) = 4 Fe(III)-[cytochrome c] + 2 H2O + 4 H(+)(out) [RHEA:11436]
Other members. Genes: WMSIL1_LOCUS4092 (A0A0R3SH96), WMSIL1_LOCUS7321 (A0A564YL43), WMSIL1_LOCUS11167 (A0A564YZJ9), COI (A0A6B9KMQ3)
